Organism: Oryza sativa Japonica Group

Receptors in cell-cell communication lists:
- C7J409: listed by PlantPhoneDB; from orthologs
- Os01g0364100: listed by PlantPhoneDB; from orthologs
- Os02g0111600: listed by PlantPhoneDB; from orthologs
- Os02g0807800: listed by PlantPhoneDB; from orthologs
- Os03g0225700: listed by PlantPhoneDB; from orthologs
- Os06g0170100: listed by PlantPhoneDB; from orthologs
- Os06g0705200: listed by PlantPhoneDB; from orthologs
- Os09g0561600: listed by PlantPhoneDB; from orthologs
- Os09g0562600: listed by PlantPhoneDB; from orthologs
- Q0DJ78: listed by PlantPhoneDB; from orthologs
- Q0J111: listed by PlantPhoneDB; from orthologs
- Q0J4N7: listed by PlantPhoneDB; from orthologs
- Q0J9H6: listed by PlantPhoneDB; from orthologs
- Q5VSC1: listed by PlantPhoneDB; from orthologs
- Q5W6V9: listed by PlantPhoneDB; from orthologs
- Q5Z8A9: listed by PlantPhoneDB; from orthologs
- Q5Z8U0: listed by PlantPhoneDB; from orthologs
- Q653C0: listed by PlantPhoneDB; from orthologs
- Q653D0: listed by PlantPhoneDB; from orthologs
- Q653D1: listed by PlantPhoneDB; from orthologs
- Q6K1S9: listed by PlantPhoneDB; from orthologs
- Q6K4J3: listed by PlantPhoneDB; from orthologs
- Q6Z8Y6: listed by PlantPhoneDB; from orthologs
- Q6ZK05: listed by PlantPhoneDB; from orthologs
- Q6ZK06: listed by PlantPhoneDB; from orthologs
- Q7XKV8: listed by PlantPhoneDB; from orthologs
- Q7XMP2: listed by PlantPhoneDB; from orthologs
- Q84SY9: listed by PlantPhoneDB; from orthologs

Ligand: Q67IT6